# Tryptophan metabolism - Nitrosospira lacus
KEGG pathway nlc00380
Organism: Nitrosospira lacus (Prokaryotes > Bacteria > Betaproteobacteria > Nitrosospira)
The steps and any description are KEGG's general ones. This genome's genes are matched to them by orthology.
Class: Metabolism > Amino acid metabolism

Reactions:
- Indole-3-acetaldehyde => Indole-3-acetate. Indole-3-acetaldehyde + NAD+ + H2O <=> Indole-3-acetate + NADH + H+ (R02678, EC 1.2.1.3). Catalysed by aldehyde dehydrogenase (NAD+): EBAPG3_008575.
- 3-Hydroxykynurenamine => 4,8-Dihydroxyquinoline. 3-Hydroxykynurenamine + Oxygen <=> 4,8-Dihydroxyquinoline + Ammonia + Hydrogen peroxide (R04907, EC 1.4.3.4). Catalysed by monoamine oxidase: EBAPG3_010685.
- 2-Oxoadipate => Glutaryl-CoA. 2-Oxoadipate + CoA + NAD+ <=> Glutaryl-CoA + CO2 + NADH + H+ (R01933, EC 1.2.1.-). Catalysed by dihydrolipoyl dehydrogenase: EBAPG3_013380, lpdA (EBAPG3_004765), lpdA (EBAPG3_006340); 2-oxoglutarate dehydrogenase E2 component (dihydrolipoamide succinyltransferase): EBAPG3_006345.
- 5-Hydroxykynurenamine => 4,6-Dihydroxyquinoline. 5-Hydroxykynurenamine + H2O + Oxygen <=> 4,6-Dihydroxyquinoline + Ammonia + Hydrogen peroxide + H2O (R04908, EC 1.4.3.4). Catalysed by monoamine oxidase: EBAPG3_010685.
- Serotonin => 5-Hydroxyindoleacetaldehyde. Serotonin + H2O + Oxygen <=> 5-Hydroxyindoleacetaldehyde + Ammonia + Hydrogen peroxide (R02908, EC 1.4.3.4). Catalysed by monoamine oxidase: EBAPG3_010685.
- 5-Hydroxyindoleacetaldehyde => 5-Hydroxyindoleacetate. 5-Hydroxyindoleacetaldehyde + NAD+ + H2O <=> 5-Hydroxyindoleacetate + H+ + NADH (R04903, EC 1.2.1.3). Catalysed by aldehyde dehydrogenase (NAD+): EBAPG3_008575.
- Tryptamine => Indole-3-acetaldehyde. Tryptamine + H2O + Oxygen <=> Indole-3-acetaldehyde + Ammonia + Hydrogen peroxide (R02173, EC 1.4.3.4). Catalysed by monoamine oxidase: EBAPG3_010685.
